MapMan bin: Photosynthesis > photophosphorylation > cytochrome b6/f complex > assembly > CCB cytochrome b6 maturation system (system IV)
Species: Musa acuminata
Database: MapMan bin assignment (PLAZA 5.0)
Identifier: 1.1.2.9.1
Parent bin: Photosynthesis > photophosphorylation > cytochrome b6/f complex > assembly
Child terms with annotated genes: Photosynthesis > photophosphorylation > cytochrome b6/f complex > assembly > CCB cytochrome b6 maturation system (system IV) > assembly factor (CCB1) (1); Photosynthesis > photophosphorylation > cytochrome b6/f complex > assembly > CCB cytochrome b6 maturation system (system IV) > assembly factor (CCB2) (1); Photosynthesis > photophosphorylation > cytochrome b6/f complex > assembly > CCB cytochrome b6 maturation system (system IV) > assembly factor (CCB3) (1); Photosynthesis > photophosphorylation > cytochrome b6/f complex > assembly > CCB cytochrome b6 maturation system (system IV) > assembly factor (CCB4) (1)

Photosynthesis > photophosphorylation > cytochrome b6/f complex > assembly > CCB cytochrome b6 maturation system (system IV) > assembly factor (CCB1) (1):
Ma10_g12360

Photosynthesis > photophosphorylation > cytochrome b6/f complex > assembly > CCB cytochrome b6 maturation system (system IV) > assembly factor (CCB2) (1):
Ma05_g22520

Photosynthesis > photophosphorylation > cytochrome b6/f complex > assembly > CCB cytochrome b6 maturation system (system IV) > assembly factor (CCB3) (1):
Ma04_g16910

Photosynthesis > photophosphorylation > cytochrome b6/f complex > assembly > CCB cytochrome b6 maturation system (system IV) > assembly factor (CCB4) (1):
Ma10_g29820
